Organism: Solanum lycopersicum
Source: MapMan bin assignment (MapMan store resource 539)

Subunit TOP6A (1):
- TOP6A

Subunit TOP6B (6):
- LOC101263928 (DNA topoisomerase 6 subunit B)
- Solyc11g028310
- Solyc11g028330
- Solyc11g028340
- Solyc11g028350
- Solyc12g036030

MapMan bin: Cell division > endoreduplication > somatic DNA topoisomerase VI complex
Identifier: 13.9.1
Parent bin: Cell division > endoreduplication
Child terms with annotated genes: Cell division > endoreduplication > somatic DNA topoisomerase VI complex > subunit TOP6A (1); Cell division > endoreduplication > somatic DNA topoisomerase VI complex > subunit TOP6B (6)
